One subsystem of Haecon_GEMv09 (haecon-GEM), a genome-scale metabolic model of Haemonchus contortus: 59 reactions and 19 genes.

reaction | equation | compartment | EC | gene rule | PMID
MAR02029 | 2 H+ + O2 + testosterone => 19-hydroxytestosterone + H2O | cytosol | 1.14.14.1 | V3C99_014759 or V3C99_014761 or V3C99_015041 or V3C99_015153 | -
MAR02030 | 19-hydroxytestosterone + 2 H+ + O2 => 19-oxo-testosterone + 2 H2O | cytosol | 1.14.14.1 | V3C99_014759 or V3C99_014761 or V3C99_015041 or V3C99_015153 | -
MAR02031 | 19-oxo-testosterone + NADPH + O2 => estradiol-17beta + formate + H2O + NADP+ | cytosol | 1.14.14.1 | V3C99_014759 or V3C99_014761 or V3C99_015041 or V3C99_015153 | -
MAR02042 | estradiol-17beta + H+ + NADPH + O2 => 2-hydroxyestradiol-17beta + H2O + NADP+ | cytosol | 1.14.14.1 | V3C99_014759 or V3C99_014761 or V3C99_015041 or V3C99_015153 | -
MAR02099 | 17beta-estradiol-2,3-semiquinone + 2 H2O <=> 2-hydroxyestradiol-17beta + H+ + H2O2 | cytosol | 1.11.1.7, 1.11.1.8, 1.11.2.2 | V3C99_007942 or V3C99_015853 | -
MAR02046 | estradiol-17beta + H+ + NADPH + O2 => 4-hydroxy-17beta-estradiol + H2O + NADP+ | cytosol | 1.14.13.67 | V3C99_014759 or V3C99_014761 | -
MAR02088 | 17beta-estradiol-3,4-semiquinone + 2 H2O <=> 4-hydroxy-17beta-estradiol + H2O2 | cytosol | 1.11.1.7, 1.11.1.8, 1.11.2.2 | V3C99_007942 or V3C99_015853 | -
19-hydroxyandrostenedione,NADPH---hemoprotein reductase:oxygen 19-oxidoreductase | 4-androstene-3,17-dione + 2 H+ + O2 => 19-hydroxyandrostenedione + H2O | cytosol | 1.14.14.1 | V3C99_014759 or V3C99_014761 or V3C99_015041 or V3C99_015153 | -
MAR02033 | 19-hydroxyandrostenedione + 2 H+ + O2 => 19-oxoandrostenedione + 2 H2O | cytosol | 1.14.14.1 | V3C99_014759 or V3C99_014761 or V3C99_015041 or V3C99_015153 | -
19-oxoandrostenedione,NADPH---hemoprotein reductase:oxygen oxidoreductase (aromatizing, formate-forming) | 19-oxoandrostenedione + NADPH + O2 => estrone + formate + H2O + NADP+ | cytosol | 1.14.14.1 | V3C99_014759 or V3C99_014761 or V3C99_015041 or V3C99_015153 | -
Estradiol-17beta:NADP+ 17-oxidoreductase | estrone + H+ + NADPH => estradiol-17beta + NADP+ | cytosol | 1.1.1.62 | V3C99_001435 or V3C99_015840 or V3C99_016856 or V3C99_019223 | -
3'-Phosphoadenylylsulfate:estrone 3-sulfotransferase | estrone + PAPS => estrone 3-sulfate + H+ + PAP | cytosol | 2.8.2.4 | V3C99_016452 | -
Estrone 3-sulfate sulfohydrolase | estrone 3-sulfate + H2O => estrone + H+ + sulfate | cytosol | 3.1.6.1, 3.1.6.2 | V3C99_011419 or V3C99_014604 or V3C99_014609 | -
MAR02049 | estrone + H+ + NADPH + O2 => 4-hydroxyestrone + H2O + NADP+ | cytosol | 1.14.13.67 | V3C99_014759 or V3C99_014761 | -
MAR02076 | 4-hydroxyestrone + H+ + H2O2 <=> estrone-3,4-semiquinone + 2 H2O | cytosol | 1.11.1.7, 1.11.1.8, 1.11.2.2 | V3C99_007942 or V3C99_015853 | -
MAR02079 | estrone-3,4-semiquinone + O2 => estrone-3,4-quinone + H+ + O2- | cytosol | - | - | -
MAR02083 | 4-hydroxyestrone-2-S-glutathione <=> estrone-3,4-quinone + GSH | cytosol | 2.5.1.18 | V3C99_001285 or V3C99_003174 or V3C99_012335 or V3C99_012336 or V3C99_018865 | -
MAR02068 | 2-hydroxyestrone-1-S-glutathione <=> estrone-2,3-quinone + GSH | cytosol | 2.5.1.18 | V3C99_001285 or V3C99_003174 or V3C99_012335 or V3C99_012336 or V3C99_018865 | -
MAR02072 | 2-hydroxyestrone-4-S-glutathione <=> estrone-2,3-quinone + GSH | cytosol | 2.5.1.18 | V3C99_001285 or V3C99_003174 or V3C99_012335 or V3C99_012336 or V3C99_018865 | -
MAR02095 | 17beta-estradiol-3,4-quinone + GSH <=> 4-hydroxy-17beta-estradiol-2-S-glutathione | cytosol | 2.5.1.18 | V3C99_001285 or V3C99_003174 or V3C99_012335 or V3C99_012336 or V3C99_018865 | -
MAR02106 | 17beta-estradiol-2,3-quinone + GSH <=> 2-hydroxy-17beta-estradiol-4-S-glutathione | cytosol | 2.5.1.18 | V3C99_001285 or V3C99_003174 or V3C99_012335 or V3C99_012336 or V3C99_018865 | -
MAR02110 | 17beta-estradiol-2,3-quinone + GSH <=> 2-hydroxy-17beta-estradiol-1-S-glutathione | cytosol | 2.5.1.18 | V3C99_001285 or V3C99_003174 or V3C99_012335 or V3C99_012336 or V3C99_018865 | -
MAR02053 | estrone + H+ + NADPH + O2 => 16alpha-hydroxyestrone + H2O + NADP+ | cytosol | 1.14.14.1 | V3C99_014759 or V3C99_014761 or V3C99_015041 or V3C99_015153 | -
MAR02055 | estrone + H+ + NADPH + O2 => 2-hydroxyestrone + H2O + NADP+ | cytosol | 1.14.13.67 | V3C99_014759 or V3C99_014761 | -
MAR02061 | 2-hydroxyestrone + H+ + H2O2 <=> estrone-2,3-semiquinone + 2 H2O | cytosol | 1.11.1.7, 1.11.1.8, 1.11.2.2 | V3C99_007942 or V3C99_015853 | -
MAR02064 | estrone-2,3-semiquinone + O2 => estrone-2,3-quinone + H+ + O2- | cytosol | - | - | -
MAR02043 | estradiol-17beta + H+ + NADPH + O2 => 2-hydroxyestradiol-17beta + H2O + NADP+ | endoplasmic reticulum | 1.14.14.1 | V3C99_014759 or V3C99_014761 or V3C99_015041 or V3C99_015153 | -
MAR02047 | estradiol-17beta + H+ + NADPH + O2 => 4-hydroxy-17beta-estradiol + H2O + NADP+ | endoplasmic reticulum | 1.14.13.67 | V3C99_014759 or V3C99_014761 | -
MAR02050 | estrone + H+ + NADPH + O2 => 4-hydroxyestrone + H2O + NADP+ | lysosome | 1.14.13.67 | V3C99_014759 or V3C99_014761 | -
MAR02077 | 4-hydroxyestrone + H+ + H2O2 <=> estrone-3,4-semiquinone + 2 H2O | lysosome | 1.11.1.7, 1.11.1.8, 1.11.2.2 | V3C99_007942 or V3C99_015853 | -
MAR02051 | estrone + H+ + NADPH + O2 => 4-hydroxyestrone + H2O + NADP+ | endoplasmic reticulum | 1.14.13.67 | V3C99_014759 or V3C99_014761 | -
MAR02078 | 4-hydroxyestrone + H+ + H2O2 <=> estrone-3,4-semiquinone + 2 H2O | endoplasmic reticulum | 1.11.1.7, 1.11.1.8, 1.11.2.2 | V3C99_007942 or V3C99_015853 | -
MAR02054 | estrone + H+ + NADPH + O2 => 16alpha-hydroxyestrone + H2O + NADP+ | endoplasmic reticulum | 1.14.14.1 | V3C99_014759 or V3C99_014761 or V3C99_015041 or V3C99_015153 | -
MAR02056 | estrone + H+ + NADPH + O2 => 2-hydroxyestrone + H2O + NADP+ | lysosome | 1.14.13.67 | V3C99_014759 or V3C99_014761 | -
MAR02062 | 2-hydroxyestrone + H+ + H2O2 <=> estrone-2,3-semiquinone + 2 H2O | lysosome | 1.11.1.7, 1.11.1.8, 1.11.2.2 | V3C99_007942 or V3C99_015853 | -
MAR02057 | estrone + H+ + NADPH + O2 => 2-hydroxyestrone + H2O + NADP+ | endoplasmic reticulum | 1.14.13.67 | V3C99_014759 or V3C99_014761 | -
MAR02063 | 2-hydroxyestrone + H+ + H2O2 <=> estrone-2,3-semiquinone + 2 H2O | endoplasmic reticulum | 1.11.1.7, 1.11.1.8, 1.11.2.2 | V3C99_007942 or V3C99_015853 | -
MAR02069 | 2-hydroxyestrone-1-S-glutathione <=> estrone-2,3-quinone + GSH | mitochondria | 2.5.1.18 | V3C99_001285 or V3C99_003174 or V3C99_012335 or V3C99_012336 or V3C99_018865 | -
MAR02073 | 2-hydroxyestrone-4-S-glutathione <=> estrone-2,3-quinone + GSH | mitochondria | 2.5.1.18 | V3C99_001285 or V3C99_003174 or V3C99_012335 or V3C99_012336 or V3C99_018865 | -
MAR02084 | 4-hydroxyestrone-2-S-glutathione <=> estrone-3,4-quinone + GSH | mitochondria | 2.5.1.18 | V3C99_001285 or V3C99_003174 or V3C99_012335 or V3C99_012336 or V3C99_018865 | -
MAR02096 | 17beta-estradiol-3,4-quinone + GSH <=> 4-hydroxy-17beta-estradiol-2-S-glutathione | mitochondria | 2.5.1.18 | V3C99_001285 or V3C99_003174 or V3C99_012335 or V3C99_012336 or V3C99_018865 | -
MAR02107 | 17beta-estradiol-2,3-quinone + GSH <=> 2-hydroxy-17beta-estradiol-4-S-glutathione | mitochondria | 2.5.1.18 | V3C99_001285 or V3C99_003174 or V3C99_012335 or V3C99_012336 or V3C99_018865 | -
MAR02111 | 17beta-estradiol-2,3-quinone + GSH <=> 2-hydroxy-17beta-estradiol-1-S-glutathione | mitochondria | 2.5.1.18 | V3C99_001285 or V3C99_003174 or V3C99_012335 or V3C99_012336 or V3C99_018865 | -
MAR02070 | 2-hydroxyestrone-1-S-glutathione <=> estrone-2,3-quinone + GSH | endoplasmic reticulum | 2.5.1.18 | V3C99_001285 or V3C99_003174 or V3C99_012335 or V3C99_012336 or V3C99_018865 | -
MAR02074 | 2-hydroxyestrone-4-S-glutathione <=> estrone-2,3-quinone + GSH | endoplasmic reticulum | 2.5.1.18 | V3C99_001285 or V3C99_003174 or V3C99_012335 or V3C99_012336 or V3C99_018865 | -
MAR02085 | 4-hydroxyestrone-2-S-glutathione <=> estrone-3,4-quinone + GSH | endoplasmic reticulum | 2.5.1.18 | V3C99_001285 or V3C99_003174 or V3C99_012335 or V3C99_012336 or V3C99_018865 | -
MAR02097 | 17beta-estradiol-3,4-quinone + GSH <=> 4-hydroxy-17beta-estradiol-2-S-glutathione | endoplasmic reticulum | 2.5.1.18 | V3C99_001285 or V3C99_003174 or V3C99_012335 or V3C99_012336 or V3C99_018865 | -
MAR02108 | 17beta-estradiol-2,3-quinone + GSH <=> 2-hydroxy-17beta-estradiol-4-S-glutathione | endoplasmic reticulum | 2.5.1.18 | V3C99_001285 or V3C99_003174 or V3C99_012335 or V3C99_012336 or V3C99_018865 | -
MAR02112 | 17beta-estradiol-2,3-quinone + GSH <=> 2-hydroxy-17beta-estradiol-1-S-glutathione | endoplasmic reticulum | 2.5.1.18 | V3C99_001285 or V3C99_003174 or V3C99_012335 or V3C99_012336 or V3C99_018865 | -
MAR02071 | 2-hydroxyestrone-1-S-glutathione <=> estrone-2,3-quinone + GSH | peroxisome | 2.5.1.18 | V3C99_001285 or V3C99_003174 or V3C99_012335 or V3C99_012336 or V3C99_018865 | -
MAR02075 | 2-hydroxyestrone-4-S-glutathione <=> estrone-2,3-quinone + GSH | peroxisome | 2.5.1.18 | V3C99_001285 or V3C99_003174 or V3C99_012335 or V3C99_012336 or V3C99_018865 | -
MAR02086 | 4-hydroxyestrone-2-S-glutathione <=> estrone-3,4-quinone + GSH | peroxisome | 2.5.1.18 | V3C99_001285 or V3C99_003174 or V3C99_012335 or V3C99_012336 or V3C99_018865 | -
MAR02098 | 17beta-estradiol-3,4-quinone + GSH <=> 4-hydroxy-17beta-estradiol-2-S-glutathione | peroxisome | 2.5.1.18 | V3C99_001285 or V3C99_003174 or V3C99_012335 or V3C99_012336 or V3C99_018865 | -
MAR02109 | 17beta-estradiol-2,3-quinone + GSH <=> 2-hydroxy-17beta-estradiol-4-S-glutathione | peroxisome | 2.5.1.18 | V3C99_001285 or V3C99_003174 or V3C99_012335 or V3C99_012336 or V3C99_018865 | -
MAR02113 | 17beta-estradiol-2,3-quinone + GSH <=> 2-hydroxy-17beta-estradiol-1-S-glutathione | peroxisome | 2.5.1.18 | V3C99_001285 or V3C99_003174 or V3C99_012335 or V3C99_012336 or V3C99_018865 | -
MAR02089 | 17beta-estradiol-3,4-semiquinone + 2 H2O <=> 4-hydroxy-17beta-estradiol + H2O2 | lysosome | 1.11.1.7, 1.11.1.8, 1.11.2.2 | V3C99_007942 or V3C99_015853 | -
MAR02091 | 17beta-estradiol-3,4-semiquinone + O2 => 17beta-estradiol-3,4-quinone + O2- | cytosol | - | - | -
MAR02100 | 17beta-estradiol-2,3-semiquinone + 2 H2O <=> 2-hydroxyestradiol-17beta + H+ + H2O2 | lysosome | 1.11.1.7, 1.11.1.8, 1.11.2.2 | V3C99_007942 or V3C99_015853 | -
MAR02102 | 17beta-estradiol-2,3-semiquinone + O2 => 17beta-estradiol-2,3-quinone + H+ + O2- | cytosol | - | - | -

Genes: V3C99_014759, V3C99_014761, V3C99_015041, V3C99_015153, V3C99_001435, V3C99_015840, V3C99_016856, V3C99_019223, V3C99_016452, V3C99_011419, V3C99_014604, V3C99_014609, V3C99_007942, V3C99_015853, V3C99_001285, V3C99_003174, V3C99_012335, V3C99_012336, V3C99_018865

Subsystem: Estrogen metabolism